Calvin cycle in Micavibrio aeruginosavorus ARL-13

Class: Carbohydrate biosynthesis. Proteins placed by automatic annotation (unreviewed entries).

Member: fructose-bisphosphate aldolase (EC 4.1.2.13). Genes: fbaA (MICA_1161, G2KPI4)
  beta-D-fructose 1,6-bisphosphate = D-glyceraldehyde 3-phosphate + dihydroxyacetone phosphate [RHEA:14729]
